One subsystem of EMBL GEMs Sporolactobacillus terrae DSM 11697, a genome-scale metabolic model of Sporolactobacillus terrae DSM 11697: 7 reactions and 7 genes.
The model file names no subsystems; reactions are grouped by the subsystem or pathway that their identifiers have in BiGG, VMH, KEGG or MetaCyc, so a group may be only a fragment of its pathway.

- L-Arabinose + H+ + NADPH <-> NADP+ + L Arabinitol in the cytosol. Arabinose reductase (EC 1.1.1.2, 1.1.1.21), encoded by WP_028977451.1 or WP_051577996.1.
- H2O + Formamide -> Formate + Ammonium in the cytosol. FORAMD (EC 3.5.1.49), no gene assigned.
- 2 Glyoxylate + H+ -> CO2 + 2 Hydroxy 3 oxopropanoate in the cytosol. Glyoxalate carboligase (EC 4.1.1.47), encoded by WP_028977693.1.
- (R)-Glycerate + NAD+ <-> H+ + NADH + 2 Hydroxy 3 oxopropanoate in the cytosol. 2 hydroxy 3 oxopropionate reductase  NAD (EC 1.1.1, 1.1.1.60), encoded by WP_028976154.1.
- ATP + D Gluconate -> 6-Phospho-D-gluconate + ADP + H+ in the cytosol. Gluconokinase (EC 2.7.1.12), encoded by WP_028976221.1.
- 2 H2O + Dextrin -> 2 D-Glucose in the cytosol. Maltodextrin glucosidase  dextrin, encoded by WP_028975717.1.
- Beta D glucose 6 phosphate <-> Beta D Glucose 1 phosphate in the cytosol. B phosphoglucomutase (EC 5.4.2.6), encoded by WP_037563573.1.

Subsystem: Carbohydrates and related molecules